Organism: Musa balbisiana
Source: MbalbisianaCyc enzyme list, placed on PMN pathways by enzyme name (computationally predicted pathway/genome database)

Reactions in order:
1. L-aspartate + ATP => L-aspartyl-4-phosphate + ADP (EC 2.7.2.4)
   enzyme: aspartate kinase, encoded by ITC1587_BCHRUN_RANDOM_G38774, ITC1587_BCHRUN_RANDOM_G39119, ITC1587_BCHRUN_RANDOM_G39216, ITC1587_BCHR8_G21522, ITC1587_BCHR8_G22239, ITC1587_BCHR4_G11215, ITC1587_BCHR5_G11803
2. L-aspartyl-4-phosphate + NADPH + H+ <=> L-aspartate 4-semialdehyde + phosphate + NADP+ (EC 1.2.1.11)
   enzyme: aspartate-semialdehyde dehydrogenase, encoded by ITC1587_BCHR10_G30508
3. pyruvate + L-aspartate 4-semialdehyde => (2S,4S)-4-hydroxy-2,3,4,5-tetrahydrodipicolinate + H2O + H+ (EC 4.3.3.7)
   enzyme: 4-hydroxy-tetrahydrodipicolinate synthase, encoded by ITC1587_BCHR11_G31967, ITC1587_BCHR8_G22517, ITC1587_BCHR5_G11946
4. (2S,4S)-4-hydroxy-2,3,4,5-tetrahydrodipicolinate + NAD(P)H + H+ => (S)-2,3,4,5-tetrahydrodipicolinate + NAD(P)+ + H2O (EC 1.17.1.8)
   enzyme: 4-hydroxy-tetrahydrodipicolinate reductase, encoded by ITC1587_BCHR8_G21477, ITC1587_BCHR1_G00241, ITC1587_BCHR4_G11009
5. (S)-2,3,4,5-tetrahydrodipicolinate + L-glutamate + H2O + H+ <=> L,L-diaminopimelate + 2-oxoglutarate (EC 2.6.1.83)
   enzyme: L,L-diaminopimelate aminotransferase, encoded by ITC1587_BCHRUN_RANDOM_G35790, ITC1587_BCHR7_G19611, ITC1587_BCHR1_G02016
6. L,L-diaminopimelate => meso-diaminopimelate (EC 5.1.1.7)
   enzyme: diaminopimelate epimerase, encoded by ITC1587_BCHR8_G21697
7. meso-diaminopimelate + H+ => L-lysine + CO2 (EC 4.1.1.20)
   enzyme: diaminopimelate decarboxylase, encoded by ITC1587_BCHR5_G14237, ITC1587_BCHR2_G04356

Genes (20): ITC1587_BCHRUN_RANDOM_G38774, ITC1587_BCHRUN_RANDOM_G39119, ITC1587_BCHRUN_RANDOM_G39216, ITC1587_BCHR8_G21522, ITC1587_BCHR8_G22239, ITC1587_BCHR4_G11215, ITC1587_BCHR5_G11803, ITC1587_BCHR10_G30508, ITC1587_BCHR11_G31967, ITC1587_BCHR8_G22517, ITC1587_BCHR5_G11946, ITC1587_BCHR8_G21477, ITC1587_BCHR1_G00241, ITC1587_BCHR4_G11009, ITC1587_BCHRUN_RANDOM_G35790, ITC1587_BCHR7_G19611, ITC1587_BCHR1_G02016, ITC1587_BCHR8_G21697, ITC1587_BCHR5_G14237, ITC1587_BCHR2_G04356

This is the pathway L-lysine biosynthesis VI

Identifier: PWY-5097
Pathway class: L-lysine Biosynthesis
Part of: superpathway of L-lysine, L-threonine and L-methionine biosynthesis II
Evidence in the reference record: computational

Summary (from the reference record of this pathway):
Lysine biosynthesis in plants was thought to be identical to the prokaryotic DAP (diaminopimelate) pathway that uses N-succinylated intermediates [PMID 15652176] (See L-lysine biosynthesis I in MetaCyc). However the Arabidopsis genome does not contain a tetrahydrodipicolinate succinylase homolog catalyzing reaction EC 2.3.1.117. Further more, the Arabidopsis homologs of N-succinyldiaminopimelate-aminotransferase and N-succinyl-L-diaminopimelate desuccinylase, catalyzing the consequent steps 2.6.1.17 and 3.5.1.18, respectively, are not likely to function in lysine biosynthesis[PMID 15652176]. It suggested that plants may synthesize lysine via an enzyme that by pass the three reactions by directly converting tetrahydrodipicolinate to L,L-diaminopimelate. An recent article by Hudson and colleagues [PMID 16361515] indeed demonstrated that Arabidopsis has an functional L,L-diaminopimelate aminotransferase that fulfills the catalytic activity. In addition, this enzymatic activity was detected in several other plant species including soybean, spinach, and moss (P. patens) [PMID 16361515]. The Arabidopsis enzyme catalyzes a reversible reaction. Although the forward reaction towards lysine biosynthesis is unfavorable, the enzyme was shown to be involved in lysine biosynthesis under physiological conditions by functional complementation of the E.coli lysine biosynthesis double mutant of dapD and dapE. The first committed enzyme of lysine biosynthesis, dihydrodipicolinate synthase, is feedback regulated by lysine[PMID 8000011]. Its catalyzed reaction is the rate-limiting step for lysine biosynthesis. L,L-diaminopimelate aminotransferase may impose another regulation point of lysine biosynthesis. Using maize cultured embryo cells, it was shown that the overall rate of lysine synthesis is in the same range of the forward reaction catalyzed by L,L-diaminopimelate aminotransferase [PMID 16361515]. Lysine biosynthesis occurs within chloroplasts. No evidence exists for extra plastidic location of the pathway [PMID 15652176]. General Background Several pathways have been recognized in bacteria, most algae, fungi and higher plants for the biosynthesis of lysine. They are divided into two groups - the diaminopimelate (DAP) pathways, and the L-2-aminoadipate (AAA) pathways. In the pathways that belong to the DAP group, lysine is produced from aspartate (along with methionine, threonine and isoleucine). All of these pathways share the upper segments, which include the four steps required for conversion of L-aspartate to (S)-2,3,4,5-tetrahydrodipicolinate. They also share the last step, which is the conversion of the intermediate meso-diaminopimelate (D,L-DAP, or meso-DAP) to lysine. However, these pathways differ in the routes leading from (S)-2,3,4,5-tetrahydrodipicolinate to meso-diaminopimelate. The four variations include: (I) the succinylase variant (see L-lysine biosynthesis I), which involves succinylated intermediates. In this route (S)-2,3,4,5-tetrahydrodipicolinate is coverted to meso-diaminopimelate in four enzymatic steps. (II) the acetylase variant (see L-lysine biosynthesis II), which involves acetylated intermediates. This route also involves four enzymatic steps for the conversion of (S)-2,3,4,5-tetrahydrodipicolinate to meso-diaminopimelate. (III) the dehydrogenase variant (see L-lysine biosynthesis III), in which (S)-2,3,4,5-tetrahydrodipicolinate is converted to meso-diaminopimelate in a single enzymatic step. (IV) the diaminopimelate-aminotransferase variant (see L-lysine biosynthesis VI), in which (S)-2,3,4,5-tetrahydrodipicolinate is converted to meso-diaminopimelate in two steps. (VI) the L,L-diaminopimelate aminotransferase variant (this pathway), in which (S)-2,3,4,5-tetrahydrodipicolinate is converted to L,L-diaminopimelate in a single step. In addition to lysine, the pathways in this group also produce meso-DAP, which is an important metabolite on its own (for example, as a constituent of bacterial cell wall peptidoglycan). The two other pathways belong to the L-2-aminoadipate group. They are found in organisms that have no requirement for meso-DAP, as it is not a component of their cell walls. These pathways also share the first segments, leading to the synthesis of the intermediate α-aminoadipate. However, in yeast and fungi, as well as Euglena, the pathway continues with the key enzyme α-aminoadipate reductase, leading to the intermediate saccharopine (see L-lysine biosynthesis IV), while in prokaryotes the pathway continues in a path similar to bacterial arginine biosynthesis (see L-lysine biosynthesis V). Most of the bacteria which have been investigated in detail appear to utilize only one of these pathways [PMID 1906065]. A few exceptions include Paenibacillus macerans, in which variants (II) and (III) seem to coexist, and Corynebacterium glutamicum, in which variant (I) and (III) coexist [PMID 1906065]. Lysine is one of the 10 essential amino acids that mammals are unable to synthesize, and must therefore acquire in their diets.
